Lysine biosynthesis in Thiopseudomonas alkaliphila B4199

Genome GCF_001267175.1 (Gammaproteobacteria); 9 of 12 orthologous groups present.

- MetL1, Aspartate kinase (COG0527; EC 2.7.2.4): AKN87_RS04305 (WP_053102588.1, 411 aa)
- Asd, Aspartate-semialdehyde dehydrogenase (COG0136; EC 1.2.1.11): AKN87_RS02295 (WP_053099470.1, 370 aa)
- DapA, 4-hydroxy-tetrahydrodipicolinate synthase (COG0329; EC 4.3.3.7): AKN87_RS04445 (WP_053102607.1, 292 aa)
- DapB, 4-hydroxy-tetrahydrodipicolinate reductase (COG0289; EC 1.17.1.8): AKN87_RS11540 (WP_053101339.1, 267 aa)
- DapD, Tetrahydrodipicolinate N-succinyltransferase (COG2171; EC 2.3.1.117): AKN87_RS04075 (WP_053102562.1, 313 aa)
- DapF, Diaminopimelate epimerase (COG0253; EC 5.1.1.7): AKN87_RS05795 (WP_080995510.1, 253 aa)
- LysA, Diaminopimelate decarboxylase (COG0019; EC 4.1.1.20): AKN87_RS05800 (WP_053102779.1, 416 aa), AKN87_RS09660 (WP_053103302.1, 389 aa)
- ARO8, 2-aminoadipate aminotransferase (COG1167; EC 2.6.1.39): AKN87_RS06605 (WP_053102869.1, 398 aa), AKN87_RS07770 (WP_053103049.1, 490 aa), AKN87_RS09255 (WP_053103244.1, 498 aa)
- LysX, LysW-2-aminoadipate ligase (COG0189; EC 6.3.2.43): AKN87_RS01925 (WP_053102289.1, 325 aa), AKN87_RS09410 (WP_053103270.1, 318 aa), AKN87_RS11385 (WP_053103513.1, 341 aa)
Not found in this genome: AbgB (COG1473), Lys2b (COG3320), Saccharopine reductase (COG1748)
